Fatty acid biosynthesis in Kocuria tytonicola

Class: Lipid metabolism. Proteins placed by automatic annotation (unreviewed entries).

Member: beta-ketoacyl-[acyl-carrier-protein] synthase III (EC 2.3.1.180). Genes: fabH (EAE32_06315, A0A3L9LA16)
  malonyl-[ACP] + acetyl-CoA + H(+) = 3-oxobutanoyl-[ACP] + CO2 + CoA [RHEA:12080]
Member: beta-ketoacyl-[acyl-carrier-protein] synthase I (EC 2.3.1.41); beta-ketoacyl-[acyl-carrier-protein] synthase II (EC 2.3.1.179). Genes: EAE32_06305 (A0A3L9LCJ6)
  a fatty acyl-[ACP] + malonyl-[ACP] + H(+) = a 3-oxoacyl-[ACP] + holo-[ACP] + CO2 [RHEA:22836]
  (9Z)-hexadecenoyl-[ACP] + malonyl-[ACP] + H(+) = 3-oxo-(11Z)-octadecenoyl-[ACP] + holo-[ACP] + CO2 [RHEA:55040]
Other members. Genes: acpP (EAE32_06310, A0A3L9M6P3)
